RNA polymerase - Pseudodesulfovibrio aespoeensis
KEGG pathway das03020
Organism: Pseudodesulfovibrio aespoeensis (Prokaryotes > Bacteria > Thermodesulfobacteriota > Pseudodesulfovibrio)
Genes are placed on KEGG's reference pathway by orthology. The organism may not use every step.
Class: Genetic Information Processing > Transcription

[Genes]
- Daes_2260: DNA-directed RNA polymerase, beta subunit [K03043; EC 2.7.7.6]
- Daes_2259: DNA-directed RNA polymerase, beta' subunit [K03046; EC 2.7.7.6]
- Daes_2228: DNA-directed RNA polymerase, alpha subunit [K03040; EC 2.7.7.6]
- Daes_1371: DNA-directed RNA polymerase, omega subunit [K03060; EC 2.7.7.6]
